Regulon: LOC105178165 targets
Species: Sesamum indicum
Database: PlantRegMap
Method: promoter scan with the factor's binding motif, no further support

Genes with the motif in their promoter (215):
LOC105177931, LOC105176262, LOC105177774, LOC105163610, TRNAM-CAU, LOC105166898, LOC105168117, LOC105173069, LOC105176055, LOC105156520, LOC105172472, LOC105158105, LOC105159964, LOC105180278, LOC105160339, LOC105163452, LOC105171521, LOC105165798, LOC105161899, LOC105171066, LOC105161680, LOC105179634, LOC105174269, LOC105171045, LOC105178864,
LOC105156601, LOC105156645, LOC105156085, LOC105164312, LOC105168716, LOC105155534, LOC105165502, LOC105167487, LOC105159746, LOC105162039, LOC105171025, LOC105177231, LOC105165435, LOC105172615, LOC105167274, LOC105175132, LOC105167404, LOC105172771, LOC105174116, LOC105163477, LOC105168966, LOC105157538, LOC105171997, LOC105157899, LOC105175843,
LOC105175717, LOC105165722, LOC105155394, LOC105156950, LOC105174560, LOC105160524, LOC105167172, LOC105163882, LOC105164217, LOC105158230, LOC105161515, LOC105157640, LOC105165971, LOC105173068, LOC105174337, LOC105164493, LOC105163820, LOC105178704, LOC105172785, LOC105168012, LOC105158122, LOC105157125, LOC105157176, LOC105167771, LOC105160150,
LOC105178115, LOC105161119, LOC105175063, LOC105176755, LOC105165427, LOC105156944, LOC105170174, LOC105162380, LOC105160379, LOC105180373, LOC105163802, LOC105171720, LOC105179457, LOC105177577, LOC105159025, LOC105177948, LOC105162351, LOC105176571, LOC105168860, LOC105159529, LOC105173982, LOC105176807, LOC105177771, LOC105159169, TRNAK-CUU,
LOC105174221, LOC105179214, LOC105165242, LOC105177275, LOC105176551, LOC105171166, LOC105175703, LOC105158807, LOC105178354, LOC105155550, LOC105171787, LOC105162367, LOC105158383, LOC105177360, LOC105158182, LOC105173261, LOC105162771, LOC105173169, LOC105180301, LOC105164798, LOC105175007, LOC105178820, LOC105163380, LOC105167278, LOC105169849,
LOC105157345, LOC105167471, LOC105174003, LOC105177175, LOC105159022, LOC105170662, LOC105164031, LOC105173110, LOC105176953, LOC105177737, LOC105163178, LOC105177072, LOC105178668, LOC105168699, LOC105180302, LOC105156004, LOC105178652, LOC105161889, LOC105170553, LOC105158072, LOC105165656, LOC105176699, LOC105170243, LOC105169051, LOC105171592,
LOC105173551, LOC105164799, LOC105168757, LOC105159159, LOC105170741, LOC105172637, LOC105175997, LOC105169550, LOC105158197, LOC105178424, LOC105161746, LOC105158880, LOC105173547, LOC105155928, LOC105157898, LOC105170830, LOC105160087, LOC105172923, LOC105165689, TRNAH-GUG, LOC105162555, LOC105173914, LOC105157164, LOC105168431, LOC105161378,
LOC105161371, LOC105176756, LOC105159695, LOC105173335, LOC105171161, LOC105170837, LOC105161138, LOC105177945, LOC105175634, LOC105167837, LOC105172911, LOC105172280, LOC105166226, LOC105159236, LOC105174220, LOC105161516, LOC105174763, LOC105164894, LOC105174568, LOC105164215, LOC105162452, LOC105155718, LOC105173785, LOC105168823, LOC105156386,
LOC105177274, LOC105179611, LOC105161084, LOC105161906, LOC105159531, TRNAL-AAG, LOC105174427, LOC105178444, LOC105169077, LOC105167830, LOC105163688, LOC105170576, LOC105165655, LOC105168157, TRNAD-GUC
